Glycogen biosynthesis in Roseicyclus elongatus DSM 19469

Class: Glycan biosynthesis. Proteins placed by automatic annotation (unreviewed entries).

Member: glucose-1-phosphate adenylyltransferase (EC 2.7.7.27). Genes: glgC (roselon_02201, W8S6N1)
  alpha-D-glucose 1-phosphate + ATP + H(+) = ADP-alpha-D-glucose + diphosphate [RHEA:12120]
Member: starch synthase (EC 2.4.1.21). Genes: glgA (roselon_02202, W8S2X9)
  [(1->4)-alpha-D-glucosyl](n) + ADP-alpha-D-glucose = [(1->4)-alpha-D-glucosyl](n+1) + ADP + H(+) [RHEA:18189]
Other members. Genes: glgB (roselon_02206, W8S6N5)
